Glyoxylate Metabolism in Maribacter stanieri DSM 19891
Subsystem of EMBL GEMs Maribacter stanieri DSM 19891, a genome-scale metabolic model of Maribacter stanieri DSM 19891. It holds 3 reactions and 3 genes.
The model file names no subsystems; reactions are grouped by the subsystem or pathway that their identifiers have in BiGG, VMH, KEGG or MetaCyc, so a group may be only a fragment of its pathway.

- ATP + (R)-Glycerate => 3-Phospho-D-glycerate + ADP + H+ in the cytosol. Glycerate kinase (EC 2.7.1.31), encoded by BM296_RS01770 [WP_091901022_1] or BM296_RS04995 [WP_091901880_1].
- Glyoxylate + H+ + NADH => Glycolate + NAD+ in the cytosol. Glycolate dehydrogenase (NAD) (EC 1.1.1.79), encoded by BM296_RS16760 [WP_091904733_1].
- Glyoxylate + H+ + NADPH => Glycolate + NADP+ in the cytosol. Glycolate dehydrogenase (NADP) (EC 1.1.1.79), encoded by BM296_RS16760 [WP_091904733_1].

Genes: BM296_RS01770, BM296_RS04995, BM296_RS16760